L-valine biosynthesis in Pseudothioclava arenosa

Class: Amino-acid biosynthesis. Proteins placed by automatic annotation (unreviewed entries).

Sub-pathway: L-valine from pyruvate
Step 1 of 4: acetolactate synthase (EC 2.2.1.6). Genes: CLN94_05940 (A0A2A4CPW8), CLN94_05935 (A0A2A4CSH5)
  2 pyruvate + H(+) = (2S)-2-acetolactate + CO2 [RHEA:25249]
Step 2 of 4: ketol-acid reductoisomerase (NADP(+)) (EC 1.1.1.86); ketol-acid reductoisomerase [NAD(P)(+)] (EC 1.1.1.383). Genes: ilvC (CLN94_04755, A0A2A4CSG5)
  (2R)-2,3-dihydroxy-3-methylbutanoate + NADP(+) = (2S)-2-acetolactate + NADPH + H(+) [RHEA:22068]
  (2R,3R)-2,3-dihydroxy-3-methylpentanoate + NADP(+) = (S)-2-ethyl-2-hydroxy-3-oxobutanoate + NADPH + H(+) [RHEA:13493]
Step 3 of 4: dihydroxy-acid dehydratase (EC 4.2.1.9). Genes: ilvD (CLN94_10375, A0A2A4CLT9)
  (2R)-2,3-dihydroxy-3-methylbutanoate = 3-methyl-2-oxobutanoate + H2O [RHEA:24809]
  (2R,3R)-2,3-dihydroxy-3-methylpentanoate = (S)-3-methyl-2-oxopentanoate + H2O [RHEA:27694]
Step 4 of 4: branched-chain-amino-acid transaminase (EC 2.6.1.42). Genes: ilvE (CLN94_01525, A0A2A4CU46)
  L-leucine + 2-oxoglutarate = 4-methyl-2-oxopentanoate + L-glutamate [RHEA:18321]
  L-valine + 2-oxoglutarate = 3-methyl-2-oxobutanoate + L-glutamate [RHEA:24813]
  L-isoleucine + 2-oxoglutarate = (S)-3-methyl-2-oxopentanoate + L-glutamate [RHEA:24801]
